Target: PLPP4
Organism: Homo sapiens
Evidence: text mining, prediction, high-throughput screens or automatic expansion of pathway diagrams; not curated as such by hand
Identifier: Q5VZY2
Protein name: Phospholipid phosphatase 4

Text-mined or predicted regulation:
- FOXA1 (Hepatocyte nuclear factor 3-alpha) regulates transcription of PLPP4 [PAZAR, DoRothEA confidence D; PMID 21572391]
- Transcription factors without a cited paper, each regulates transcription of PLPP4: CEBPA, CTCF, EGR1, ESR1, FOS, GATA2, GATA3, HNF4A, MITF, PRDM14, TFAP2C, TP53 [PAZAR, DoRothEA confidence D]; EOMES, SOX11, TP73 [ReMap, DoRothEA confidence D]; STAT1 [HOCOMOCO, PAZAR, DoRothEA confidence C]